Organism: Aspergillus ruber CBS 135680. Proteins placed by automatic annotation (unreviewed entries).

Sub-pathway: thiamine diphosphate from thiamine
Step 1 of 1: thiamine diphosphokinase (EC 2.7.6.2). Genes: EURHEDRAFT_408997 (A0A017SNW5)
  thiamine + ATP = thiamine diphosphate + AMP + H(+) [RHEA:11576]

Sub-pathway: thiamine phosphate from 4-amino-2-methyl-5-diphosphomethylpyrimidine and 4-methyl-5-(2-phosphoethyl)-thiazole
Step 1 of 1: thiamine phosphate synthase (EC 2.5.1.3); hydroxyethylthiazole kinase (EC 2.7.1.50). Genes: EURHEDRAFT_410833 (A0A017SJG9)
  4-methyl-5-(2-phosphooxyethyl)-thiazole + 4-amino-2-methyl-5-(diphosphooxymethyl)pyrimidine + H(+) = thiamine phosphate + diphosphate [RHEA:22328]
  2-[(2R,5Z)-2-carboxy-4-methylthiazol-5(2H)-ylidene]ethyl phosphate + 4-amino-2-methyl-5-(diphosphooxymethyl)pyrimidine + 2 H(+) = thiamine phosphate + CO2 + diphosphate [RHEA:47844]
  2-(2-carboxy-4-methylthiazol-5-yl)ethyl phosphate + 4-amino-2-methyl-5-(diphosphooxymethyl)pyrimidine + 2 H(+) = thiamine phosphate + CO2 + diphosphate [RHEA:47848]
  5-(2-hydroxyethyl)-4-methylthiazole + ATP = 4-methyl-5-(2-phosphooxyethyl)-thiazole + ADP + H(+) [RHEA:24212]

Not placed at a step:
Member. Genes: NMT1 (EURHEDRAFT_461635, A0A017S7L6)
  N(6)-(pyridoxal phosphate)-L-lysyl-[4-amino-5-hydroxymethyl-2-methylpyrimidine phosphate synthase] + L-histidyl-[4-amino-5-hydroxymethyl-2-methylpyrimidine phosphate synthase] + 2 Fe(3+) + 4 H2O = L-lysyl-[4-amino-5-hydroxymethyl-2-methylpyrimidine phosphate synthase] + (2S)-2-amino-5-hydroxy-4-oxopentanoyl-[4-amino-5-hydroxymethyl-2-methylpyrimidine phosphate synthase] + 4-amino-2-methyl-5-(phosphooxymethyl)pyrimidine + 3-oxopropanoate + 2 Fe(2+) + 2 H(+) [RHEA:65756]

Pathway: thiamine diphosphate biosynthesis (cofactor biosynthesis) in Aspergillus ruber CBS 135680.
